NAD(+) biosynthesis in Sphaerimonospora thailandensis

Class: Cofactor biosynthesis. Proteins placed by automatic annotation (unreviewed entries).

Sub-pathway: iminoaspartate from L-aspartate (oxidase route)
Step 1 of 1: L-aspartate oxidase (EC 1.4.3.16); nicotinate-nucleotide diphosphorylase (carboxylating) (EC 2.4.2.19). Genes: Mth01_31010 (A0A8J3W099)
  L-aspartate + O2 = iminosuccinate + H2O2 [RHEA:25876]
  nicotinate beta-D-ribonucleotide + CO2 + diphosphate = quinolinate + 5-phospho-alpha-D-ribose 1-diphosphate + 2 H(+) [RHEA:12733]

Sub-pathway: nicotinate D-ribonucleotide from nicotinate
Step 1 of 1: nicotinate phosphoribosyltransferase (EC 6.3.4.21). Genes: Mth01_28270 (A0A8J3R9L6)
  5-phospho-alpha-D-ribose 1-diphosphate + nicotinate + ATP + H2O = nicotinate beta-D-ribonucleotide + ADP + phosphate + diphosphate [RHEA:36163]

Sub-pathway: deamido-NAD(+) from nicotinate D-ribonucleotide
Step 1 of 1: nicotinate-nucleotide adenylyltransferase (EC 2.7.7.18). Genes: nadD (Mth01_24550, A0A8J3VZ69)
  nicotinate beta-D-ribonucleotide + ATP + H(+) = deamido-NAD(+) + diphosphate [RHEA:22860]

Sub-pathway: NAD(+) from deamido-NAD(+) (L-Gln route)
Step 1 of 1: NAD(+) synthase (glutamine-hydrolyzing) (EC 6.3.5.1). Genes: nadE (Mth01_31550, A0A8J3RBP2)
  deamido-NAD(+) + L-glutamine + ATP + H2O = L-glutamate + AMP + diphosphate + NAD(+) + H(+) [RHEA:24384]

Sub-pathway: quinolinate from L-kynurenine
Step 2 of 3: kynureninase (EC 3.7.1.3). Genes: kynU_1 (Mth01_19310, A0A8J3VZ49)
  L-kynurenine + H2O = anthranilate + L-alanine + H(+) [RHEA:16813]
  3-hydroxy-L-kynurenine + H2O = 3-hydroxyanthranilate + L-alanine + H(+) [RHEA:25143]
Step 2 of 3: kynureninase (EC 3.7.1.3). Genes: kynU_2 (Mth01_31300, A0A8J3VZW4)
  3-hydroxy-L-kynurenine + H2O = 3-hydroxyanthranilate + L-alanine + H(+) [RHEA:25143]
  L-kynurenine + H2O = anthranilate + L-alanine + H(+) [RHEA:16813]
Step 3 of 3: 3-hydroxyanthranilate 3,4-dioxygenase (EC 1.13.11.6). Genes: nbaC (Mth01_19350, A0A8J3R5W4)
  3-hydroxyanthranilate + O2 = (2Z,4Z)-2-amino-3-carboxymuconate 6-semialdehyde [RHEA:17953]

Sub-pathway: quinolinate from iminoaspartate
Step 1 of 1: quinolinate synthase (EC 2.5.1.72). Genes: nadA (Mth01_32010, A0A8J3REH1)
  iminosuccinate + dihydroxyacetone phosphate = quinolinate + phosphate + 2 H2O + H(+) [RHEA:25888]
